A KEGG organism pathway
Organism: Methylovorus glucosotrophus (Prokaryotes > Bacteria > Betaproteobacteria > Methylovorus)
Genes are placed on KEGG's reference pathway by orthology. The organism may not use every step.

## Reaction sequence 1 (genes listed for only part of it)
1. 5-Phospho-alpha-D-ribose 1-diphosphate <=> 1-(5-Phospho-D-ribosyl)-ATP. 1-(5-Phospho-D-ribosyl)-ATP + Diphosphate <=> ATP + 5-Phospho-alpha-D-ribose 1-diphosphate (R01071, EC 2.4.2.17). Catalysed by ATP phosphoribosyltransferase: Msip34_0265; ATP phosphoribosyltransferase regulatory subunit: Msip34_1687.
2. 1-(5-Phospho-D-ribosyl)-ATP => Phosphoribosyl-AMP. 1-(5-Phospho-D-ribosyl)-ATP + H2O <=> Phosphoribosyl-AMP + Diphosphate (R04035, EC 3.6.1.31). Catalysed by phosphoribosyl-ATP pyrophosphohydrolase: Msip34_0274.
3. Phosphoribosyl-AMP => 5-(5-Phospho-D-ribosylaminoformimino)-1-(5-phosphoribosyl)-imidazole-4-carboxamide. Phosphoribosyl-AMP + H2O <=> 5-(5-Phospho-D-ribosylaminoformimino)-1-(5-phosphoribosyl)-imidazole-4-carboxamide (R04037, EC 3.5.4.19). Catalysed by phosphoribosyl-AMP cyclohydrolase: Msip34_0273.
4. 5-(5-Phospho-D-ribosylaminoformimino)-1-(5-phosphoribosyl)-imidazole-4-carboxamide <=> N-(5'-Phospho-D-1'-ribulosylformimino)-5-amino-1-(5''-phospho-D-ribosyl)-4-imidazolecarboxamide (R04640, EC 5.3.1.16). Catalysed by phosphoribosylformimino-5-aminoimidazole carboxamide ribotide isomerase: Msip34_0271, Msip34_1494.
5. N-(5'-Phospho-D-1'-ribulosylformimino)-5-amino-1-(5''-phospho-D-ribosyl)-4-imidazolecarboxamide => D-erythro-1-(Imidazol-4-yl)glycerol 3-phosphate. N-(5'-Phospho-D-1'-ribulosylformimino)-5-amino-1-(5''-phospho-D-ribosyl)-4-imidazolecarboxamide + L-Glutamine <=> D-erythro-1-(Imidazol-4-yl)glycerol 3-phosphate + 1-(5'-Phosphoribosyl)-5-amino-4-imidazolecarboxamide + L-Glutamate (R04558, EC 4.3.2.10). Catalysed by imidazole glycerol-phosphate synthase subunit HisF: Msip34_0272; imidazole glycerol-phosphate synthase subunit HisH: Msip34_0270.
6. D-erythro-1-(Imidazol-4-yl)glycerol 3-phosphate => 3-(Imidazol-4-yl)-2-oxopropyl phosphate. D-erythro-1-(Imidazol-4-yl)glycerol 3-phosphate <=> 3-(Imidazol-4-yl)-2-oxopropyl phosphate + H2O (R03457, EC 4.2.1.19). Catalysed by imidazoleglycerol-phosphate dehydratase: Msip34_0269.
7. 3-(Imidazol-4-yl)-2-oxopropyl phosphate <=> L-Histidinol phosphate. L-Histidinol phosphate + 2-Oxoglutarate <=> 3-(Imidazol-4-yl)-2-oxopropyl phosphate + L-Glutamate (R03243, EC 2.6.1.9). Catalysed by histidinol-phosphate aminotransferase: Msip34_1531, Msip34_0267.
8. L-Histidinol phosphate => L-Histidinol. Reaction R03013. No gene is listed for this step.
9. L-Histidinol => L-Histidinal. L-Histidinol + NAD+ <=> L-Histidinal + NADH + H+ (R03012, EC 1.1.1.23). Catalysed by histidinol dehydrogenase: Msip34_0266.
10. L-Histidinal => L-Histidine. L-Histidinal + H2O + NAD+ <=> L-Histidine + NADH + H+ (R01163, EC 1.1.1.23). Catalysed by histidinol dehydrogenase: Msip34_0266.

The pathway described above: Histidine metabolism - Methylovorus glucosotrophus
KEGG pathway mei00340
Class: Metabolism > Amino acid metabolism

## Modules complete in this genome
* Histidine biosynthesis, PRPP => histidine (M00026)
